L-methionine biosynthesis via salvage pathway in Desulfopila aestuarii DSM 18488

Class: Amino-acid biosynthesis. Proteins placed by automatic annotation (unreviewed entries).

Sub-pathway: L-methionine from S-methyl-5-thio-alpha-D-ribose 1-phosphate
Step 1 of 6: S-methyl-5-thioribose-1-phosphate isomerase (EC 5.3.1.23). Genes: mtnA (SAMN02745220_04003, A0A1M7YFN0)
  5-(methylsulfanyl)-alpha-D-ribose 1-phosphate = 5-(methylsulfanyl)-D-ribulose 1-phosphate [RHEA:19989]
